Cell wall organisation > cellulose > cellulose synthase complex (CSC) > CSC components > class-A endo-1,4-beta-glucanase (KOR)
Carpinus fangiana, MapMan bin assignment (PLAZA 5.0)

Identifier: 21.1.1.1.2
Parent bin: Cell wall organisation > cellulose > cellulose synthase complex (CSC) > CSC components

Genes assigned to this bin (2):
- Cfa004409
- Cfa002309
